L-threonine biosynthesis in Puccinia striiformis

Class: Amino-acid biosynthesis. Proteins placed by automatic annotation (unreviewed entries).

Sub-pathway: L-threonine from L-aspartate
Step 3 of 5: homoserine dehydrogenase (EC 1.1.1.3). Genes: PSTT_06041 (A0A2S4VLJ3), PSHT_03078 (A0A2S4WGK0)
  L-homoserine + NADP(+) = L-aspartate 4-semialdehyde + NADPH + H(+) [RHEA:15761]
Step 4 of 5: homoserine kinase (EC 2.7.1.39). Genes: PSTT_15244 (A0A2S4UIV6), PSHT_08353 (A0A2S4VQG2)
  L-homoserine + ATP = O-phospho-L-homoserine + ADP + H(+) [RHEA:13985]

Not placed at a step:
Other members. Genes: PSTT_03307 (A0A2S4VWX7), PSHT_00618 (A0A2S4WMU1)
